Organism: Lotus japonicus
Source: MapMan bin assignment (PLAZA 5.0)

Genes assigned to this bin (10):
Lj4g0024918, Lj6g0001634, Lj5g0010536, Lj6g0027612, Lj2g0024427, Lj6g0002786, Lj6g0015385, Lj6g0025183, Lj3g0011854, Lj3g0008870

MapMan bin: RNA processing > organelle machinery > RNA modification > C-to-U RNA editing > RNA editing factor (MORF)
Identifier: 16.11.3.3.1
Parent bin: RNA processing > organelle machinery > RNA modification > C-to-U RNA editing
